Glucan Metabolism in Jonesia quinghaiensis DSM 15701
Subsystem of EMBL GEMs Jonesia quinghaiensis DSM 15701, a genome-scale metabolic model of Jonesia quinghaiensis DSM 15701. It holds 5 reactions and 3 genes.
The model file names no subsystems; reactions are grouped by the subsystem or pathway that their identifiers have in BiGG, VMH, KEGG or MetaCyc, so a group may be only a fragment of its pathway.

- 3 H2O + Beta-1,3/1,4-glucan (Barley, n=4, Glc beta1->3,4 Glc) -> 4 D-Glucose in the cytosol. Glucan hydrolysis by beta-1,4- and beta-1,3 glucosidase, encoded by WP_029068223.1 or WP_035834073.1.
- 5 H2O + Beta-1,3/1,4-glucan (Barley, n=6, Glc beta1->3,4 Glc) -> 6 D-Glucose in the cytosol. Glucan hydrolysis by beta-1,4- and beta-1,3 glucosidase, encoded by WP_029068223.1 or WP_035834073.1.
- 249 H2O + Beta-1,3/1,4-glucan (Barley, n=1500, Glc beta1->3,4 Glc) -> 250 Beta-1,3/1,4-glucan (Barley, n=6, Glc beta1->3,4 Glc) in the extracellular space. Glucan hydrolysis by beta-1,4- and beta-1,3 glucosidase, encoded by WP_029068570.1.
- 309 H2O + Beta-1,3/1,4-glucan (Barley, n=1500, Glc beta1->3,4 Glc) -> 180 Beta-1,3/1,4-glucan (Barley, n=4, Glc beta1->3,4 Glc) + 130 Beta-1,3/1,4-glucan (Barley, n=6, Glc beta1->3,4 Glc) in the extracellular space. Glucan hydrolysis by beta-1,4- and beta-1,3 glucosidase, encoded by WP_029068570.1.
- 374 H2O + Beta-1,3/1,4-glucan (Barley, n=1500, Glc beta1->3,4 Glc) -> 375 Beta-1,3/1,4-glucan (Barley, n=4, Glc beta1->3,4 Glc) in the extracellular space. Glucan hydrolysis by beta-1,4- and beta-1,3 glucosidase, encoded by WP_029068570.1.